Organism: Eubacterium ramulus ATCC 29099. Proteins placed by automatic annotation (unreviewed entries).

Sub-pathway: glycerone phosphate from L-rhamnose
Step 3 of 3: rhamnulose-1-phosphate aldolase (EC 4.1.2.19). Genes: rhaD (HMPREF0373_01287, U2R9T4)
  L-rhamnulose 1-phosphate = (S)-lactaldehyde + dihydroxyacetone phosphate [RHEA:19689]

Pathway: L-rhamnose degradation (carbohydrate degradation) in Eubacterium ramulus ATCC 29099.
